Exchange and demand reactions in Anaerocolumna jejuensis DSM 15929
Subsystem of EMBL GEMs Anaerocolumna jejuensis DSM 15929, a genome-scale metabolic model of Anaerocolumna jejuensis DSM 15929. It holds 173 reactions.

Boundary reactions, extracellular space, both ways: D-Glucose; H2O; H+; 2 Hydroxymethyl phenol; 2-Phosphoglycolate; L-Leucine; 3-Methylbutanoic acid; 4-Aminobenzoate; 4-Hydroxybenzaldehyde; 4-Hydroxybenzoate; L-Alanine; Chloride; 5-Methylthio-D-ribose; Dextrin; Starch; L-Arabinose; L Arabinitol; Acetoacetate; Acetaldehyde; N-Acetyl-D-glucosamine; Acetate; Phosphate; Riboflavin; Adenosine; Ammonium; Adenine; L-Malate; D-Alanyl-D-alanine; D-Alanine; L-Glutamine; Glycine; L-Threonine; Allantoin; Cys-Gly; Maltose; Maltotriose; Amylose (n=300 repeat units, alpha-1,4-glc); D Arabinose; Fe3+; Arbutin; L-Lysine; Ornithine; L-Aspartate; L-Phenylalanine; Arsenite; Arsenate; Potassium; L-Proline; Cellobiose; Methanol; Alpha Methyl D glucoside; Beta Methylglucoside; Butyrate (n-C4:0); Benzaldehyde; Benzoate; Calcium; 1,5-Diaminopentane; Cellulose (n=4 repeating units); Choline sulfate; N,N'-diacetylchitobiose; Citrate; Magnesium; Mn2+; Co2+; Zinc; Succinate; Formate; Oxalate; CO2; Cytosine; Cu2+; Cu+; O2; L-Glutamate; Decanoate (n-C10:0); Deoxyribose; D-Serine; Celluose (n=500 repeating units, beta-1,4 glc); D-Galacturonate; Ethanol; H2; Fe2+; D-Fructose; Fructoselysine; L-Fucose; Fumarate; Sn-Glycero-3-phosphocholine; D-Galactose; D-Glucosamine; Reduced glutathione; D-Gluconate; D-Glucuronate; Beta-1,3/1,4-glucan (Barley, n=1500, Glc beta1->3,4 Glc); Beta-1,3/1,4-glucan (Barley, n=6, Glc beta1->3,4 Glc); Beta-1,3/1,4-glucan (Barley, n=4, Glc beta1->3,4 Glc); Glycerol 3-phosphate; D-Glyceraldehyde; Glycine betaine; Glycogen (n=1500 repeat units) (glc alpha 1,4/6 glc); Glycerol; Oxidized glutathione; Hydrogen peroxide; Guanine; Hydrogen sulfide; L-Histidine; 4-Hydroxyphenylacetate; Hydroquinone; Hypoxanthine; Indole 3 acetaldehyde; L-Isoleucine; Alpha L Arabinan; Lactose; Lipoate; Laminaribiose; Laminarin (n=30 repeat units, beta -1,3 glc); Maltotetraose; D-Mannose; Mannotetraose; Two linked disacharide pentapeptide murein units (uncrosslinked, middle of chain); Two disacharide linked murein units, pentapeptide crosslinked tetrapeptide (A2pm->D-ala) (middle of chain); Two disacharide linked murein units, pentapeptide corsslinked tripeptide (A2pm->A2pm) (middle of chain); Three linked disacharide pentapeptide murein units (uncrosslinked, middle of chain); Three disacharide linked murein units (pentapeptide crosslinked tetrapeptide (A2pm->D-ala) tetrapeptide corsslinked tetrapeptide (A2pm->D-ala)) (middle of chain); Two disacharide linked murein units, tetrapeptide corsslinked tetrapeptide (A2pm->D-ala) (middle of chain); Three disacharide linked murein units (tetrapeptide crosslinked tetrapeptide (A2pm->D-ala) & tetrapeptide corsslinked tetrapeptide (A2pm->D-ala)) (middle of chain); Two linked disacharide pentapeptide and tetrapeptide murein units (uncrosslinked, middle of chain); Two linked disacharide tetrapeptide murein units (uncrosslinked, middle of chain); Two linked disacharide tetrapeptide and tripeptide murein units (uncrosslinked, middle of chain); Two linked disacharide pentapeptide and tripeptide murein units (uncrosslinked, middle of chain); Melibiose; L-Methionine; L methionine R oxide; Molybdate; Undecaprenyl-diphospho-N-acetylmuramoyl-(N-acetylglucosamine)-L-ala-D-glu-meso-2,6-diaminopimeloyl-D-ala-D-ala; Undecaprenyl diphosphate; Methanesulfonate; Nitrite; Nitrate; Nitric oxide; Undecaprenyl diphosphate galactose-rhamnose-mannose-abequose-acetyl; Octanoate (n-C8:0); Propionate (n-C3:0); Psicoselysine; Putrescine; Pyruvate; Sulfate; L-Tryptophan; L-Tyrosine; L-Valine; Raffinose.
Boundary reactions, extracellular space, both ways: Ribitol; Spermidine; Urea; D-Ribose; L-Rhamnose; Salicin; D-Sorbitol; Sulfite; Sulfur; Toluene; Thiosulfate; Undecaprenyl phosphate; Uracil; Xylan (4 backbone units, 1 glcur side chain); Xylotriose; D-Xylose; Xylobiose; L-Xylulose.
Boundary reactions, cytosol, leaves the system: 4-Hydroxy-benzyl alcohol; 5'-deoxyribose; Lipoate (protein bound); Molybdate; (2R,4S)-2-methyl-2,3,3,4-tetrahydroxytetrahydrofuran.